D-glucarate degradation in Ensifer oleiphilus

Class: Carbohydrate acid metabolism. Proteins placed by automatic annotation (unreviewed entries).

Sub-pathway: 2,5-dioxopentanoate from D-glucarate
Step 2 of 2: 5-dehydro-4-deoxyglucarate dehydratase (EC 4.2.1.41). Genes: kdgD (HT585_24500, A0A7Y6UQ05), kdgD (HT585_29715, A0A7Y6URH0)
  5-dehydro-4-deoxy-D-glucarate + H(+) = 2,5-dioxopentanoate + CO2 + H2O [RHEA:24608]
